Betaine biosynthesis via choline pathway in Histidinibacterium lentulum

Class: Amine and polyamine biosynthesis. Proteins placed by automatic annotation (unreviewed entries).

Sub-pathway: betaine aldehyde from choline (cytochrome c reductase route)
Step 1 of 1: choline dehydrogenase (EC 1.1.99.1). Genes: betA (EAT49_04985, A0A3N2R874)
  choline + A = betaine aldehyde + AH2 [RHEA:17433]

Not placed at a step:
Other members. Genes: betI (EAT49_05000, A0A3N2R897)
